Methylglyoxal Metabolism in Psychrobacter arcticus 273 4
Subsystem of EMBL GEMs Psychrobacter arcticus 273 4, a genome-scale metabolic model of Psychrobacter arcticus 273 4. It holds 3 reactions and 3 genes.
The model file names no subsystems; reactions are grouped by the subsystem or pathway that their identifiers have in BiGG, VMH, KEGG or MetaCyc, so a group may be only a fragment of its pathway.

1. Methylglyoxal synthase, EC 4.2.3.3
   Dihydroxyacetone phosphate => Methylglyoxal + Phosphate  (cytosol)
   Genes: none (spontaneous)

2. Lactoylglutathione lyase, EC 4.4.1.5
   Reduced glutathione + Methylglyoxal => (R)-S-Lactoylglutathione  (cytosol)
   Genes: WP_011279529.1

3. Hydroxyacylglutathione hydrolase, EC 3.1.2.6
   H2O + (R)-S-Lactoylglutathione => Reduced glutathione + H+ + D-Lactate  (cytosol)
   Genes: WP_011280313.1 or WP_011280852.1